Type II secretion/Type IV pili in Gloeomargaritales cyanobacterium VI4D9

Genome GCA_022206215.1 (Cyanobacteriota); 12 of 27 orthologous groups present.

- FimT, Type IV pilus assembly protein FimT or FimU (COG4970): LQF76_06865 (WAS06598.1, 189 aa)
- GspD, Type II/type III secretion systems/type IV pilus secretin GspD/PulD/PilQ/YscC/InvG/EscC/HrcC,GspD/ SctC family (COG1450): LQF76_02275 (WAS05741.1, 740 aa)
- GspE, Type II secretion system/type IV pilus assembly ATPase GspE/PulE/PilB (COG2804): LQF76_03985 (WAS06058.1, 668 aa), LQF76_11105 (WAS04563.1, 546 aa)
- GspF, Type II secretion system/type IV pilus membrane platform protein GspF/PulF/PilC (COG1459): LQF76_03995 (WAS06060.1, 407 aa)
- GspL, Type II secretion system/type IV pilus alignment protein GspL/PulL/PilM (COG4972): LQF76_02290 (WAS05744.1, 359 aa)
- GspM, Type II secretion system/type IV pilus alignment protein GspM/PulM/PilN (COG3166): LQF76_02285 (WAS05743.1, 248 aa)
- GspO, Type II secretion system/type IV prepilin peptidase GspO/PulO/PilD (COG1989): LQF76_06065 (WAS06443.1, 254 aa)
- GspO, Type II secretion system/type IV prepilin peptidase GspO/PulO/PilD (COG2165): LQF76_06855 (WAS06596.1, 228 aa)
- PulJ, Type II secretion system protein PulJ/XcpW (COG4795): LQF76_06860 (WAS06597.1, 340 aa)
- PilO, Type II secretion system/type IV pilus alignment protein PilO (COG3167): LQF76_02280 (WAS05742.1, 256 aa)
- PilE, Type IV pilus minor pilin/pseudopilin PilE (COG4968): LQF76_12480 (WAS04819.1, 193 aa)
- PilT, Type IV pilus retraction ATPase PilT/PilU (COG2805): LQF76_03990 (WAS06059.1, 368 aa), LQF76_06270 (WAS06481.1, 406 aa)
Not found in this genome: EpsS (COG6003), GspC (COG3031), GspN (COG6001), GspS (COG6002), ComE (COG4796), FimV (COG3170), PilA (COG4969), PilF (COG3063), PilJ (COG6004), PilV (COG4967), PilW (COG4966), PilX (COG4726), PilY1 (COG3419), PilX2 (COG6006), PilY2 (COG6005)
